Organism: Spirodela polyrhiza
Source: MapMan bin assignment (PLAZA 5.0)

Genes assigned to this bin (2):
- Spipo12G0057500
- Spipo22G0001100

MapMan bin: Cytoskeleton organisation > microfilament network > actin polymerisation > villin actin-crosslinking factor
Identifier: 20.2.2.5
Parent bin: Cytoskeleton organisation > microfilament network > actin polymerisation
